One subsystem of EMBL GEMs Acinetobacter bohemicus ANC 3994, a genome-scale metabolic model of Acinetobacter bohemicus ANC 3994: 8 reactions and 9 genes.
The model file names no subsystems; reactions are grouped by the subsystem or pathway that their identifiers have in BiGG, VMH, KEGG or MetaCyc, so a group may be only a fragment of its pathway.

- Isocitrate → Glyoxylate + Succinate in the cytosol. Isocitrate lyase (EC 4.1.3.1), encoded by ACSSVE_RS13795.
- Acetyl-CoA + Glyoxylate + H2O → CoA + H+ + L-Malate in the cytosol. Malate synthase (EC 2.3.3.9), encoded by WP_004648780.1.
- L-Malate + NAD+ → CO2 + NADH + Pyruvate in the cytosol. Malic enzyme (NAD) (EC 1.1.1.39), encoded by WP_004651366.1.
- L-Malate + NADP+ → CO2 + NADPH + Pyruvate in the cytosol. Malic enzyme (NADP) (EC 1.1.1.40), encoded by WP_004648272.1.
- H2O + Diphosphate → H+ + 2 Phosphate in the cytosol. Inorganic diphosphatase (EC 3.6.1.1), encoded by WP_004648441.1 or WP_004649828.1 or WP_004650090.1.
- H2O + Inorganic triphosphate → H+ + Phosphate + Diphosphate in the cytosol. Inorganic triphosphatase (EC 3.6.1.25), encoded by WP_004648441.1.
- CO2 + H2O + Phosphoenolpyruvate → H+ + Oxaloacetate + Phosphate in the cytosol. Phosphoenolpyruvate carboxylase (EC 4.1.1.31), encoded by WP_004649700.1.
- ATP + Oxaloacetate → ADP + CO2 + Phosphoenolpyruvate in the cytosol. Phosphoenolpyruvate carboxykinase (EC 4.1.1.49), encoded by WP_004651330.1.

Subsystem: Anaplerotic Reactions